A KEGG organism pathway
Organism: Microbulbifer variabilis (Prokaryotes > Bacteria > other Gammaproteobacteria > Microbulbifer)
The steps and any description are KEGG's general ones. This genome's genes are matched to them by orthology.

## Reaction sequence 1
Step 1: D-Glucose 1-phosphate => dTDP-glucose. dTTP + D-Glucose 1-phosphate <=> Diphosphate + dTDP-glucose (R02328, EC 2.7.7.24). Catalysed by glucose-1-phosphate thymidylyltransferase: rfbA (MJO52_04335), rfbA (MJO52_04425).
Step 2: dTDP-glucose => dTDP-4-oxo-6-deoxy-D-glucose. dTDP-glucose <=> dTDP-4-oxo-6-deoxy-D-glucose + H2O (R06513, EC 4.2.1.46). Catalysed by dTDP-glucose 4,6-dehydratase: rfbB (MJO52_04350).
Step 3: dTDP-4-oxo-6-deoxy-D-glucose <=> dTDP-4-dehydro-beta-L-rhamnose (R06514, EC 5.1.3.13). Catalysed by dTDP-4-dehydrorhamnose 3,5-epimerase: rfbC (MJO52_04340).
Step 4: dTDP-4-dehydro-beta-L-rhamnose => dTDP-L-rhamnose. dTDP-L-rhamnose + NADP+ <=> dTDP-4-dehydro-beta-L-rhamnose + NADPH + H+ (R02777, EC 1.1.1.133). Catalysed by dTDP-4-dehydrorhamnose reductase: rfbD (MJO52_04345), MJO52_02725.

## Further reactions
D-Glucose 1-phosphate <=> D-Glucose 6-phosphate (R08639, EC 5.4.2.2). Catalysed by phosphomannomutase / phosphoglucomutase: MJO52_20830.
1D-myo-Inositol 3-phosphate => myo-Inositol. 1D-myo-Inositol 3-phosphate + H2O <=> myo-Inositol + Orthophosphate (R01187, EC 3.1.3.25). Catalysed by myo-inositol-1(or 4)-monophosphatase: MJO52_04760.
D-Glucose => D-Glucose 6-phosphate. ATP + D-Glucose <=> ADP + D-Glucose 6-phosphate (R00299, EC 2.7.1.2). Catalysed by glucokinase: glk (MJO52_18885).

## Compounds on the reference map, across all species
D-Glucose; D-Glucose 6-phosphate; D-Glucose 1-phosphate; myo-Inositol; Streptomycin; dTDP-4-dehydro-beta-L-rhamnose; 2,4,6/3,5-Pentahydroxycyclohexanone; dTDP-glucose; Streptidine 6-phosphate; Streptomycin 6-phosphate; 1-Amino-1-deoxy-scyllo-inositol; Dihydrostreptomycin 6-phosphate; 1-Amino-1-deoxy-scyllo-inositol 4-phosphate; 1-Guanidino-1-deoxy-scyllo-inositol 4-phosphate; 1D-1-Guanidino-3-amino-1,3-dideoxy-scyllo-inositol; dTDP-L-rhamnose; dTDP-L-dihydrostreptose; 1D-myo-Inositol 3-phosphate; 1-Guanidino-1-deoxy-scyllo-inositol; 1D-1-Guanidino-1-deoxy-3-dehydro-scyllo-inositol; O-(1->4)-alpha-L-Dihydrostreptosyl-streptidine 6-phosphate; NDP-N-methyl-L-glucosamine; N1-Amidinostreptamine 6-phosphate; dTDP-4-oxo-6-deoxy-D-glucose

The pathway described above: Streptomycin biosynthesis - Microbulbifer variabilis
KEGG pathway mvb00521
Class: Metabolism > Biosynthesis of other secondary metabolites

Streptomycin is an aminocyclitol-aminoglycoside antibiotic produced by Streptomyces griseus. Streptomycin consists of aminocyclitol (streptidine), 6-deoxyhexose (streptose), and N-methyl-L-glucosamine moieties, which are formed by independent biosynthetic pathways. All of the moieties are derived from D-glucose. The streptidine moiety is synthesized via myo-inositol, which is then oxidized at C-1 and transaminated to give scyllo-inosamine. After phosphorylation, the compound is transamidinated by arginine. The same procedure is repeated at the C-3 position. The streptose moiety is made from D-glucose via a dTDP-glucose pathway. The exact biosynthetic route for the N-methyl-L-glucosamine moiety is unknown, though the biosynthetic gene cluster have been proposed.

## Modules complete in this genome
dTDP-L-Rha biosynthesis, Glc-1P => dTDP-L-Rha (M00793)

## Related pathways
Polyketide sugar unit biosynthesis
